RNA processing > organelle machinery > RNA modification > C-to-U RNA editing > PPR-type RNA editing factor activities > RNA editing factor (MEF29)
Oryza sativa Kitaake, MapMan bin assignment (PLAZA 5.0)

Identifier: 16.11.3.3.4.22
Parent bin: RNA processing > organelle machinery > RNA modification > C-to-U RNA editing > PPR-type RNA editing factor activities

Genes assigned to this bin (1):
- OsKitaake06g060000
